Pyrimidine synthesis in Lactobacillus saerimneri 30a
Subsystem of AGORA2 Lactobacillus saerimneri 30a, a genome-scale metabolic model of Lactobacillus saerimneri 30a, version 2.01. It holds 9 reactions and 16 genes.
Reactions are grouped by the subsystem they have in other AGORA2 strains.

1. Carbamoyl-Phosphate Synthase (Glutamine-Hydrolysing), EC 6.3.5.5
   2 ATP + L-glutamine + H2O + Bicarbonate -> 2 ADP + Carbamoyl phosphate + L-glutamate + 2 H+ + phosphate  (cytoplasm)
   Genes: D271_RS06015 and D271_RS06020

2. aspartate carbamoyltransferase, EC 2.1.3.2
   L-aspartate + Carbamoyl phosphate -> N-Carbamoyl-L-aspartate + H+ + phosphate  (cytoplasm)
   Genes: D271_RS06030

3. Dihydroorotase, EC 3.5.2.3
   (S)-dihydroorotate + H2O <-> N-Carbamoyl-L-aspartate + H+  (cytoplasm)
   Genes: D271_RS06025

4. CTP Synthase (Glutamine), EC 6.3.4.2
   ATP + L-glutamine + H2O + UTP -> ADP + CTP + L-glutamate + 2 H+ + phosphate  (cytoplasm)
   Genes: D271_RS07580

5. dihydoorotic acid dehydrogenase (quinone8), EC 1.3.5.2
   (S)-dihydroorotate + Ubiquinone-8 -> Orotate + Ubiquinol-8  (cytoplasm)
   Genes: D271_RS06010 and (D271_RS06005 or D271_RS05955)

6. Orotidine-5-phosphate pyrophosphate phosphoribosyltransferase, EC 2.4.2.10
   Orotate + 5-Phospho-alpha-D-ribose 1-diphosphate -> Orotidine 5-phosphate + Diphosphate  (cytoplasm)
   Genes: D271_RS05995

7. Orotidine-5-Phosphate Decarboxylase, EC 4.1.1.23
   H+ + Orotidine 5-phosphate -> CO2 + UMP  (cytoplasm)
   Genes: D271_RS06000

8. dihydroorotic acid (menaquinone-8), EC 1.3.5.2
   (S)-dihydroorotate + Menaquinone 8 -> Menaquinol 8 + Orotate  (cytoplasm)
   Genes: D271_RS06010 and (D271_RS05955 or D271_RS06005)

9. yUMP synthetase, EC 4.2.1.70
   alpha-D-Ribose 5-phosphate + uracil <-> H2O + Pseudouridine 5-phosphate  (cytoplasm)
   Genes: (D271_RS07090 and D271_RS00295) or (unknown gene and D271_RS07280 and (D271_RS03980 or D271_RS06040) and unknown gene and D271_RS06290 and unknown gene)

Genes: D271_RS06030, D271_RS06015, D271_RS06020, D271_RS07580, D271_RS06010, D271_RS06005, D271_RS05955, D271_RS06025, D271_RS06000, D271_RS05995, D271_RS07090, D271_RS00295, D271_RS07280, D271_RS03980, D271_RS06040, D271_RS06290